Organism: Chlamydomonas reinhardtii
Source: MapMan bin assignment (MapMan 3, JGI v5.5)

Cytoplasmatic (1):
CHLRE_07g340250v5

MapMan bin: signalling > receptor kinases > leucine rich repeat VIII > type 2;signalling > receptor kinases > wheat LRK10 like;protein > postranslational modification > kinase
Parent bin: signalling > receptor kinases > leucine rich repeat VIII > type 2;signalling > receptor kinases > wheat LRK10 like;protein > postranslational modification
Child terms with annotated genes: signalling > receptor kinases > leucine rich repeat VIII > type 2;signalling > receptor kinases > wheat LRK10 like;protein > postranslational modification > kinase > receptor like cytoplasmatic kinase VII;protein (1)
